Organism: Desulfolithobacter dissulfuricans GF1, genome GCF_025998535.1 (Thermodesulfobacteriota); 6 of 12 orthologous groups of one pathway present.

- MenH, 2-succinyl-6-hydroxy-2,4-cyclohexadiene-1-carboxylate synthase (COG0596; EC 4.2.99.20): GF1_RS01550 (WP_267927866.1, 303 aa), GF1_RS02310 (WP_267928017.1, 197 aa), GF1_RS09145 (WP_267926225.1, 276 aa), GF1_RS12445 (WP_267926871.1, 291 aa)
- MenE/FadK, O-succinylbenzoic acid-CoA ligase (COG0318; EC 6.2.1.26): GF1_RS00180 (WP_267927611.1, 511 aa), GF1_RS12440 (WP_267926870.1, 551 aa)
- FadM, 1,4-dihydroxy-2-naphthoyl-CoA hydrolase (COG0824; EC 3.1.2.28): GF1_RS01070 (WP_267927778.1, 150 aa)
- MqnA, Chorismate dehydratase (COG1427; EC 4.2.1.151): GF1_RS09300 (WP_267926258.1, 274 aa)
- MtnN, Futalosine hydrolase (COG0775; EC 3.2.2.26): GF1_RS10905 (WP_267926581.1, 232 aa)
- MqnD, 1,4-dihydroxy-6-naphtoate synthase (COG2107; EC 4.1.-.-): GF1_RS10900 (WP_267926580.1, 281 aa)
Not found in this genome: MenF (COG1169), MenD (COG1165), MenC (COG1441), MenB (COG0447), MenA (COG1575), Add (COG1816)

Pathway or system: Menaquinone biosynthesis.
